Glutathione metabolism - Vitreoscilla massiliensis
KEGG pathway vms00480
Organism: Vitreoscilla massiliensis (Prokaryotes > Bacteria > Betaproteobacteria > Vitreoscilla)
The steps and any description are KEGG's general ones. This genome's genes are matched to them by orthology.
Only part of this genome's gene assignments is listed here.
Class: Metabolism > Metabolism of other amino acids

Glutathione biosynthesis, glutamate => glutathione (module M00118, complete in this genome):
1) L-Glutamate => gamma-L-Glutamyl-L-cysteine. ATP + L-Glutamate + L-Cysteine <=> ADP + Orthophosphate + gamma-L-Glutamyl-L-cysteine (R00894, EC 6.3.2.2). Catalysed by glutamate---cysteine ligase: gshA (LVJ82_18080).
2) gamma-L-Glutamyl-L-cysteine => Glutathione. ATP + gamma-L-Glutamyl-L-cysteine + Glycine <=> ADP + Orthophosphate + Glutathione (R00497, EC 6.3.2.3). Catalysed by glutathione synthase: gshB (LVJ82_16090).

Further reactions:
5-Oxoproline => L-Glutamate. ATP + 5-Oxoproline + 2 H2O <=> ADP + Orthophosphate + L-Glutamate (R00251, EC 3.5.2.9). Catalysed by 5-oxoprolinase (ATP-hydrolysing) subunit A: LVJ82_01720.
Glutathione => Glutathione disulfide. Hydrogen peroxide + 2 Glutathione <=> Glutathione disulfide + 2 H2O (R00274, EC 1.11.1.9). Catalysed by glutathione peroxidase: LVJ82_13425, LVJ82_17585.
Glutathione => Cys-Gly + L-Glutamate. Glutathione + H2O <=> Cys-Gly + L-Glutamate (R00494, EC 3.4.19.13). Catalysed by gamma-glutamyltranspeptidase / glutathione hydrolase: ggt (LVJ82_01320), ggt (LVJ82_07995).
Cys-Gly => Glycine + L-Cysteine. Cys-Gly + H2O <=> L-Cysteine + Glycine (R00899, EC 3.4.11.1, 3.4.11.2). Catalysed by leucyl aminopeptidase: LVJ82_13360; aminopeptidase N: pepN (LVJ82_11315).
Glutathione + L-Amino acid => (5-L-Glutamyl)-L-amino acid + Cys-Gly. Glutathione + L-Amino acid <=> Cys-Gly + (5-L-Glutamyl)-L-amino acid (R01262, EC 2.3.2.2). Catalysed by gamma-glutamyltranspeptidase / glutathione hydrolase: ggt.
RX + Glutathione => R-S-Glutathione. RX + Glutathione <=> Halide + R-S-Glutathione (R03522, EC 2.5.1.18). Catalysed by glutathione S-transferase: LVJ82_02390, LVJ82_09005, LVJ82_11320.
R-S-Glutathione => R-S-Cysteinylglycine + L-Glutamate. R-S-Glutathione + H2O <=> R-S-Cysteinylglycine + L-Glutamate (R03916, EC 2.3.2.2). Catalysed by gamma-glutamyltranspeptidase / glutathione hydrolase: ggt.
R-S-Cysteinylglycine => S-Substituted L-cysteine + Glycine. R-S-Cysteinylglycine + H2O <=> S-Substituted L-cysteine + Glycine (R04951, EC 3.4.11.1, 3.4.11.2). Catalysed by leucyl aminopeptidase: LVJ82_13360; aminopeptidase N: pepN.
Glutathione => Glutathione disulfide. 2 Glutathione + ROOH <=> Glutathione disulfide + H2O + ROH (R12578, EC 1.11.1.27). Catalysed by glutathione-dependent peroxiredoxin: LVJ82_11055.
NADP+ => NADPH. Isocitrate + NADP+ <=> 2-Oxoglutarate + CO2 + NADPH + H+ (R00267, EC 1.1.1.42). Catalysed by isocitrate dehydrogenase: icd (LVJ82_18150), LVJ82_18155.
NADP+ => NADPH. beta-D-Glucose 6-phosphate + NADP+ <=> D-Glucono-1,5-lactone 6-phosphate + NADPH + H+ (R02736, EC 1.1.1.363, 1.1.1.49). Catalysed by glucose-6-phosphate 1-dehydrogenase: zwf (LVJ82_18395).
Putrescine => Spermidine. S-Adenosylmethioninamine + Putrescine <=> 5'-Methylthioadenosine + Spermidine (R01920, EC 2.5.1.16). Catalysed by spermidine synthase: LVJ82_06155, LVJ82_07165.
Cadaverine => Aminopropylcadaverine. S-Adenosylmethioninamine + Cadaverine <=> 5'-Methylthioadenosine + Aminopropylcadaverine (R08359, EC 2.5.1.16). Catalysed by spermidine synthase: LVJ82_06155, LVJ82_07165.

Modules complete in this genome:
Glutathione biosynthesis, glutamate => glutathione (M00118)
